A KEGG organism pathway
Organism: Pradoshia sp. D12 (Prokaryotes > Bacteria > Bacilli > Pradoshia)
Projected from a reference pathway through KEGG orthologs, so not all of it need apply to this organism.

[Reactions]
  Acrylamide => Acrylic acid. Acrylic acid + Ammonia <=> Acrylamide + H2O (R05551, EC 3.5.1.4). Catalysed by amidase: F7984_08040.
  3-Vinylcatechol => 2-Hydroxy-6-oxoocta-2,4,7-trienoate. 3-Vinylcatechol + Oxygen <=> 2-Hydroxy-6-oxoocta-2,4,7-trienoate (R05404, EC 1.13.11.2). Catalysed by catechol 2,3-dioxygenase: F7984_12070; catechol 2,3-dioxygenase: F7984_16925.
  2-Hydroxy-6-oxoocta-2,4,7-trienoate => Acrylic acid + 2-Hydroxy-2,4-pentadienoate. 2-Hydroxy-6-oxoocta-2,4,7-trienoate + H2O <=> 2-Hydroxy-2,4-pentadienoate + Acrylic acid (R05362, EC 3.7.1.9). Catalysed by 2-hydroxymuconate-semialdehyde hydrolase: F7984_08670, F7984_12055, F7984_12065.
  2-Phenylacetamide => Phenylacetic acid. 2-Phenylacetamide + H2O <=> Phenylacetic acid + Ammonia (R02540, EC 3.5.1.4). Catalysed by amidase: F7984_08040.

Name of this pathway: Styrene degradation - Pradoshia sp. D12
KEGG pathway prd00643
Class: Metabolism > Xenobiotics biodegradation and metabolism
